A KEGG organism pathway
Organism: Erwinia billingiae (Prokaryotes > Bacteria > Enterobacteria > Erwinia)
Genes are placed on KEGG's reference pathway by orthology. The organism may not use every step.

[Interactions and regulation (reference wiring, genes placed by orthology)]
Sulfate/Thiosulfate is linked to the complex of cysA + cysW + cysT + cysP (relation type not given).
Orthophosphate is linked to the complex of pstB/EbC_33560 [pstB] + pstA/EbC_33570 [pstA] + pstC/EbC_33580 [pstC] + pstS/EbC_09680 [pstS] (relation type not given).
L-Lysine/L-Arginine/L-Ornithine is linked to the complex of EbC_03840 [argT] group (EbC_03840 [argT], EbC_02780 [argT], EbC_29170 [argT], EbC_20220 [argT]) + hisQ + hisM + hisP (relation type not given).
L-Glutamine is linked to the complex of glnQ + EbC_14300 [glnP] + glnH (relation type not given).
Orthophosphoric monoester is linked to the complex of phnC + phnE + phnD (relation type not given).
L-Histidine is linked to the complex of hisP + hisQ + hisM + hisJ (relation type not given).
Lipopolysaccharide is linked to the complex of EbC_29230 [wzt] + EbC_29240 [wzm] (relation type not given).
Taurine is linked to the complex of tauB + tauC + tauA (relation type not given).
Alkanesulfonate is linked to the complex of ssuB + ssuC + ssuA group (ssuA, EbC_20680 [ssuA], EbC_42850 [ssuA], EbC_37550 [ssuA], EbC_37560 [ssuA], EbC_32580 [ssuA], EbC_32600 [ssuA]) (relation type not given).
4-Amino-5-hydroxymethyl-2-methylpyrimidine/N-Formyl-4-amino-5-aminomethyl-2-methylpyrimidine is linked to the complex of EbC_27200 [thiZ] + EbC_27210 [thiX] + EbC_27220 [thiY] (relation type not given).
L-Arginine is linked to the complex of artP + artQ + artM + artI (relation type not given).
L-Glutamate/L-Aspartate is linked to the complex of gltL + gltJ + gltK + gltI (relation type not given).
Octopine/Nopaline is linked to the complex of EbC_14240 [occP]/EbC_34910 [occP] + occQ/EbC_14220 [occQ] + EbC_14230 [occM]/EbC_34900 [occM] + EbC_14210 [occT]/EbC_34880 [occT] (relation type not given).
Thiamine is linked to the complex of thiP + tbpA (relation type not given).
Fe3+ is linked to the complex of fbpC/EbC_37360 [afuC]/EbC_42730 [afuC] + EbC_21990 [afuB]/EbC_42750 [afuB]/EbC_37370 [afuB] + EbC_22000 [afuA]/EbC_42740 [afuA]/EbC_37380 [afuA] (relation type not given).
Molybdate is linked to the complex of modF + modC + modB + modA/EbC_34650 [modA]/EbC_22380 [modA] (relation type not given).
L-Cystine is linked to the complex of EbC_26300 [tcyC] + EbC_26310 [tcyB] + EbC_26320 [tcyA] (relation type not given).
L-Amino acid is linked to the complex of aapP + EbC_40890 [aapM] + EbC_40880 [aapQ] + aapJ (relation type not given).
L-Cystine is linked to the complex of EbC_37300 [tcyN] + EbC_37330 [tcyM] + EbC_37320 [tcyL] + EbC_37310 [tcyK] (relation type not given).
Lipoprotein is linked to the complex of lolD + lolE/EbC_16740 [lolC_E_F] (relation type not given).
Putrescine is linked to the complex of potI + potG + potF + potH (relation type not given).
Lipopolysaccharide is linked to the complex of EbC_40370 [lptB] + EbC_37050 [lptG]/EbC_39650 [lptG] + EbC_39660 [lptF]/EbC_37060 [lptF] (relation type not given).
Heme is linked to the complex of ccmA + ccmB + ccmC (relation type not given).
Maltose/Maltodextrin is linked to the complex of malK/EbC_09160 [malK]/EbC_43340 [msmX] + malG + malF + malE (relation type not given).
Betaine/Choline/L-Proline is linked to the complex of proV + proW + proX/ousBX (relation type not given).
Betaine/Choline/L-Proline is linked to the complex of EbC_19870 [opuA]/EbC_13850 [opuA] + yehW/yehY/EbC_19880 [opuBD] + EbC_19890 [opuC]/EbC_13830 [opuC] (relation type not given).
Galactose oligosaccharide/Cyclomaltodextrin/Maltodextrin is linked to malK/EbC_09160 [malK]/EbC_43340 [msmX] (relation type not given).
L-Valine/L-Leucine/L-Isoleucine is linked to the complex of livF + livG + livM/EbC_28690 [livM] + livH/livM + livJ/livK (relation type not given).
Melibiose/Raffinose/Isomaltotriose is linked to the complex of malK/EbC_43340 [msmX] + EbC_09120 [msmG] + EbC_09130 [msmF] + EbC_09140 [msmE] (relation type not given).
Mannitol/D-Sorbitol is linked to malK/EbC_09160 [malK]/EbC_43340 [msmX] (relation type not given).
D-Methionine is linked to the complex of metN/EbC_28110 [metN]/EbC_28060 [metN] + metI group (metI, EbC_28050 [metI], EbC_28100 [metI], EbC_20650 [metI], EbC_20740 [metI]) + metQ group (metQ, EbC_28070 [metQ], EbC_28120 [metQ], EbC_20660 [metQ], EbC_20750 [metQ]) (relation type not given).
Urea is linked to the complex of EbC_06330 [urtE]/EbC_13420 [urtE] + EbC_06340 [urtD] + EbC_06350 [urtC] + EbC_06360 [urtB] + EbC_06370 [urtA] (relation type not given).
Sucrose/Maltose/alpha,alpha-Trehalose is linked to malK/EbC_43340 [msmX] (relation type not given).
Oligopeptide is linked to the complex of oppF + oppD + oppC + oppB + oppA/EbC_23990 [oppA]/EbC_22910 [oppA] (relation type not given).
Dipeptide/Heme/5-Aminolevulinate is linked to the complex of dppF + dppD + dppC + dppB + dppA/EbC_20250 [dppA] (relation type not given).
alpha,alpha-Trehalose/Maltose is linked to malK/EbC_09160 [malK] (relation type not given).
Glutathione is linked to the complex of EbC_14460 [gsiA]/EbC_43590 [gsiA] + EbC_14490 [gsiD]/EbC_43560 [gsiD] + gsiC/EbC_43570 [gsiC] + yliB/EbC_43580 [gsiB] (relation type not given).
Cellobiose is linked to malK/EbC_43340 [msmX] (relation type not given).
alpha-1,5-L-Arabinobiose/alpha-1,5-L-Arabinotriose/alpha-1,5-L-Arabinotetraose is linked to malK/EbC_43340 [msmX] (relation type not given).
Chitobiose is linked to malK/EbC_43340 [msmX] (relation type not given).
Phospholipid is linked to the complex of EbC_40310 [mlaF] + yrbE + yrbC + yrbD + yrbB (relation type not given).
Vitamin B12 is linked to the complex of btuD + btuC + btuF (relation type not given).
Coelichelin/Fe-enterobactin is linked to EbC_40190 [fepB] (relation type not given).
Fe(III)hydroxamate is linked to the complex of fhuD/EbC_pEb17201330 [fhuD] + fhuB + fhuC (relation type not given).
D-Glucose/D-Mannose is linked to malK/EbC_43340 [msmX] (relation type not given).
Adenosine/Inosine/Uridine is linked to the complex of EbC_11590 [bmpA]/EbC_41660 [bmpA] + EbC_11560 [nupC]/EbC_41630 [nupC] + EbC_11580 [nupA]/EbC_41650 [nupA] + EbC_11570 [nupB]/EbC_41640 [nupB] (relation type not given).
Zinc cation is linked to the complex of znuC + znuB + znuA (relation type not given).
L-Arabinose is linked to the complex of araG + araH + araF (relation type not given).
Methyl beta-D-galactoside is linked to the complex of mglA + EbC_29820 [mglC] + mglB (relation type not given).
D-Xylose is linked to the complex of EbC_32960 [xylG] + EbC_32950 [xylH] + EbC_32970 [xylF] (relation type not given).
AI-2/D-Ribose/D-Xylose is linked to the complex of rbcL group (rbcL, rbsA, EbC_20800 [rbsA], EbC_03260 [rbsA]) + rbsC group (rbsC, EbC_20810 [rbsC], EbC_20820 [rbsC], EbC_03250 [rbsC]) + rbsB group (rbsB, EbC_03280 [rbsB], EbC_06300 [rbsB], EbC_20790 [rbsB]) (relation type not given).
D-Galactofuranose is linked to the complex of ytfQ + EbC_19550 [ytfR] + EbC_19570 [ytfT]/EbC_19560 [ytfT] (relation type not given).
D-Rhamnose is linked to the complex of EbC_33220 [rhaT] + EbC_33190 [rhaQ] + EbC_33200 [lsrC] + EbC_33210 [rhaS] (relation type not given).
Erythritol is linked to the complex of xytD + xytE + xytB (relation type not given).
AI-2 is linked to EbC_33200 [lsrC] (relation type not given).
sn-Glycerol 3-phosphate is linked to the complex of ugpC/EbC_25770 [ugpC] + ugpE/EbC_25740 [ugpE] + ugpA/EbC_25750 [ugpA] + ugpB/EbC_25760 [ugpB] (relation type not given).
myo-Inositol is linked to the complex of EbC_28200 [inositol transport system ATP-binding protein] + EbC_28190 [inositol transport system permease protein] + EbC_28210 [inositol transport system substrate-binding protein]/EbC_20510 [inositol transport system substrate-binding protein] (relation type not given).

[Genes]
cysP (EbC_32930): Sulfate ABC transporter, periplasmic substrate-binding protein [K02048]
sbp (EbC_01320): Periplasmic sulphate binding protein [K23163]
cysT (EbC_32920): Sulfate ABC transporter, permease [K02046]
cysW (EbC_32910): Sulfate ABC transporter, permease protein [K02047]
cysA (EbC_32900): Sulfate ABC transporter, ATP-binding protein [K02045; EC 7.3.2.3]
tauA (EbC_41560): taurine ABC transporter, periplasmic substrate-binding protein [K15551]
tauC (EbC_41540): Taurine ABC transporter, permease protein [K15552]
tauB (EbC_41550): Taurine ABC transporter, ATP-binding protein [K10831; EC 7.6.2.7]
EbC_20680: ABC-like transporter [K15553]
EbC_42850: ABC transporter, aliphatic sulphonates binding protein [K15553]
EbC_37550: Aliphatic sulfonates family ABC transporter, periplasmic ligand-binding protein [K15553]
ssuA (EbC_15280): Aliphatic sulfonates binding protein [K15553]
EbC_37560: Aliphatic sulfonates family ABC transporter, periplsmic ligand-binding protein [K15553]
EbC_32580: aliphatic sulfonate ABC transporter, substrate binding protein [K15553]
EbC_32600: aliphatic sulfonate ABC transporter, periplasmic substrate-binding protein [K15553]
ssuC (EbC_15260): Aliphatic sulfonates transport permease protein [K15554]
ssuB (EbC_15250): Putative aliphatic sulfonates transport ATP-binding protein [K15555; EC 7.6.2.14]
EbC_27220: ABC transporter, periplasmic substrate-binding protein [K15598]
EbC_27210: ABC transporter, permease component [K15599]
EbC_27200: ABC transporter, ATPase component [K15600]
modA (EbC_13290): Molybdenum ABC transporter (periplasmic binding protein), probable fragment [K02020]
EbC_34650: molybdenum ABC transporter, periplasmic molybdate-binding protein [K02020]
EbC_22380: ABC transporter, periplasmic ligand binding protein [K02020]
modB (EbC_13300): Molybdenum transport system permease protein [K02018]
modC (EbC_13310): Molybdenum import ATP-binding protein [K02017; EC 7.3.2.5]
modF (EbC_13260): ABC transporter, ATP-binding protein [K05776]
EbC_22000: ABC transporter, periplasmic substrate-binding protein [K02012]
EbC_42740: ABC transporter, substrate-binding protein [K02012]
EbC_37380: ABC-type Fe3+ transport system, periplasmic ligand binding protein [K02012]
EbC_21990: conserved uncharacterized membrane-anchored protein [K02011]
EbC_42750: putative ABC transporter, permease protein [K02011]
EbC_37370: ABC-type Fe3+ transport system, permease protein [K02011]
fbpC (EbC_21980): Fe(3+) ions import ATP-binding protein FbpC [K02010; EC 7.2.2.7]
EbC_37360: ABC-type Fe3+ transport system, ATPase protein [K02010; EC 7.2.2.7]
EbC_42730: ABC transporter, ATP-binding protein [K02010; EC 7.2.2.7]
tbpA (EbC_07010): Thiamine-binding periplasmic protein [K02064]
thiP (EbC_07000): Thiamine/thiamine pyrophosphate ABC transporter, permease protein [K02063]
potF (EbC_14650): Putrescine-binding periplasmic protein [K11073]
potI (EbC_14680): Putrescine transport system permease protein [K11074]
potH (EbC_14670): Putrescine transport system permease protein [K11075]
potG (EbC_14660): Putrescine transport ATP-binding protein PotG [K11076; EC 7.6.2.16]
proX (EbC_34460): Glycine betaine/L-proline transport system, glycine betaine-binding periplasmic protein [K02002]
ousBX (EbC_22190): Osmoprotectant transport protein OusBX [K02002]
proW (EbC_34450): glycine betaine/L-proline transport system permease protein [K02001]
proV (EbC_34440): Glycine betaine/L-proline transport ATP-binding protein [K02000; EC 7.6.2.9]
EbC_19890: Substrate-binding region of ABC-type glycine betaine transport system [K05845]
EbC_13830: Amine ABC transporter, periplasmic amine-binding protein [K05845]
EbC_19880: Binding-protein-dependent transport systems inner membrane component [K05846]
yehW (EbC_19900): ABC-type transport systems, permease components [K05846]
yehY (EbC_13840): Putative ABC-type proline/glycine betaine transport systems, permease component, YehY [K05846]
yehW (EbC_13860): ABC transporter permease protein YehW [K05846]
EbC_19870: Putative ABC transporter ATP/GTP-binding protein [K05847; EC 7.6.2.9]
EbC_13850: Putative ABC transport ATP-binding subunit [K05847; EC 7.6.2.9]
malE (EbC_44680): maltose/maltodextrin-binding periplasmic protein [K10108]
malF (EbC_44690): maltose/maltodextrin ABC transporter, permease protein [K10109]
malG (EbC_44700): Maltose transport system permease protein [K10110]
malK (EbC_44670): maltose/maltodextrin transporter ATP-binding protein [K10111; EC 7.5.2.-]
EbC_09160: ABC transporter related protein [K10111; EC 7.5.2.-]
malK (EbC_06860): ABC-type sugar transport systems, ATPase component [K10112; EC 7.5.2.-]
EbC_43340: sugar ABC transporter, ATP-binding protein [K10112; EC 7.5.2.-]
EbC_09140: substrate binding component of ABC transporter [K10117]
EbC_09130: Probable sugar ABC transporter, permease protein [K10118]
EbC_09120: Probable sugar ABC transporter, permease protein [K10119]
yrbC (EbC_40280): toluene tolerance ABC transporter, auxiliary subunit [K07323]
yrbD (EbC_40290): toluene tolerance ABC transporter, periplasmic subunit [K02067]
yrbE (EbC_40300): toluene tolerance ABC transporter, permease subunit [K02066]
yrbB (EbC_40270): Anti-sigma B factor antagonist [K07122]
EbC_40310: ABC transporter, ATP-binding protein [K02065]
EbC_11590: Basic membrane lipoprotein [K07335]
EbC_41660: sugar ABC transporter, periplasmic sugar-binding protein [K07335]
EbC_11570: Inner-membrane translocator [K23535]
EbC_41640: sugar ABC transporter, permease protein [K23535]
EbC_11560: Inner-membrane translocator [K23536]
EbC_41630: sugar ABC transporter, permease protein [K23536]
EbC_11580: ABC transporter-like [K23537]
EbC_41650: sugar ABC transporter, ATP-binding protein [K23537]
EbC_03280: Sugar-binding domain protein, LacI family [K10439]
rbsB (EbC_21610): RbsB protein [K10439]
EbC_06300: Periplasmic binding protein/LacI transcriptional regulator [K10439]
EbC_20790: Putative carbohydrate ABC transporter, periplasmic sugar-binding protein [K10439]
rbsB (EbC_00180): D-ribose-binding periplasmic protein [K10439]
EbC_20810: ABC transporter, carbohydrate uptake transporter-2 (CUT2) family, permease protein [K10440]
rbsC (EbC_00170): Ribose transport permease system protein [K10440]
rbsC (EbC_21630): probable sugar ABC transporter, permease protein [K10440]
EbC_20820: ABC transporter, carbohydrate uptake transporter-2 (CUT2) family, permease protein [K10440]
EbC_03250: Putative ribose/xylose/arabinose/galactoside ABC-type transport systems, permease components [K10440]
EbC_20800: ABC transporter related protein [K10441; EC 7.5.2.7]
EbC_03260: Putative ABC transporter [K10441; EC 7.5.2.7]
rbcL (EbC_00160): Ribulose bisphosphate carboxylase large chain [K10441; EC 7.5.2.7]
rbsA (EbC_21620): Ribose import ATP-binding protein [K10441; EC 7.5.2.7]
rbsD (EbC_00150): Cytoplasmic D-ribose-binding protein RbsD [K06726; EC 5.4.99.62]
araF (EbC_19630): L-arabinose-binding periplasmic protein [K10537]
araH (EbC_19650): High-affinity L-arabinose transport system membrane protein [K10538]
araG (EbC_19640): L-arabinose transport ATP-binding protein [K10539; EC 7.5.2.12]
ytfQ (EbC_19540): ABC transporter periplasmic-binding protein YtfQ [K23508]
EbC_19570: Putative sugar ABC transporter, permease protein [K23509]
EbC_19560: Putative sugar ABC transporter, permease protein [K23509]
EbC_19550: Putative sugar ABC transporter, ATP-binding protein [K10820; EC 7.5.2.9]
mglB (EbC_29840): ABC transporter, periplasmic D-galactose-binding protein [K10540]
EbC_29820: ABC transporter, permease component [K10541]
mglA (EbC_29830): ABC transporter, ATP-binding protein [K10542; EC 7.5.2.11]
EbC_32970: D-xylose ABC transporter, periplasmic substrate-binding protein [K10543]
EbC_32950: D-xylose ABC transporter, permease protein [K10544]
EbC_32960: D-xylose ABC transporter, ATPase subunit [K10545; EC 7.5.2.10]
EbC_33210: sugar ABC transporter, sugar-binding protein [K10559]
EbC_33200: Sugar ABC transporter, permease protein [K10556, K10560]
EbC_33190: Sugar ABC transporter, permease protein [K10561]
EbC_33220: Sugar ABC-transport system, ATP binding protein [K10562; EC 7.5.2.-]
xytB (EbC_18470): Putative sugar ABC transporter, periplasmic protein [K17202]
xytE (EbC_18500): Putative sugar ABC transporter, permease protein [K17203]
xytD (EbC_18490): Putative sugar ABC transporter, ATP-binding protein [K17204]
EbC_28210: sugar ABC transporter, periplasmic sugar-binding protein [K17213]
EbC_20510: Periplasmic binding protein/LacI transcriptional regulator [K17213]
EbC_28190: Sugar ABC transporter, permease protein [K17214]
EbC_28200: sugar ABC transporter, ATPase component [K17215]
EbC_25760: Sugar ABC transporter, extracellular solute-binding protein [K05813]
ugpB (EbC_42400): Sn-glycerol-3-phosphate ABC transporter, periplasmic binding protein [K05813]
EbC_25750: Sugar ABC transporter, permease protein, putative [K05814]
ugpA (EbC_42390): Sn-glycerol-3-phosphate ABC transporter, permease protein [K05814]
EbC_25740: Sugar ABC transporter, permease component [K05815]
ugpE (EbC_42380): Sn-glycerol-3-phosphate ABC transporter, permease protein [K05815]
EbC_25770: Sugar ABC transporter, ATP-binding protein [K05816; EC 7.6.2.10]
ugpC (EbC_42370): Sn-glycerol-3-phosphate ABC transporter, ATP-binding protein [K05816; EC 7.6.2.10]
EbC_09680: phosphate binding protein [K02040]
pstS (EbC_45790): Periplasmic phosphate binding protein [K02040]
EbC_33580: Phosphate ABC transporter, permease protein [K02037]
pstC (EbC_45780): Phosphate transport system permease protein [K02037]
EbC_33570: Phosphate ABC transporter, permease subunit [K02038]
pstA (EbC_45770): Phosphate transport system permease protein [K02038]
EbC_33560: Phosphate ABC transporter, ATP-binding protein [K02036; EC 7.3.2.1]
pstB (EbC_45760): Phosphate transport system ATP-binding protein [K02036; EC 7.3.2.1]
phnD (EbC_27470): Phosphonate ABC transporter, periplasmic phosphonate-binding protein [K02044]
phnE (EbC_27450): Phosphonate ABC transporter, permease [K02042]
phnE (EbC_27460): Phosphonate ABC transporter, permease [K02042]
phnC (EbC_27480): Phosphonate ABC transporter, ATPase subunit [K02041; EC 7.3.2.2]
EbC_03840: Lysine-arginine-ornithine ABC transporter, periplasmic ligand binding protein [K10013]
EbC_02780: conserved uncharacterized protein [K10013]
EbC_29170: lysine/arginine/ornithine ABC transporter, periplasmic ligand binding protein [K10013]
EbC_20220: Extracellular solute-binding protein, family 3 [K10013]
hisM (EbC_31010): lysine/arginine/ornithine ABC transporter, permease protein [K10015]
hisQ (EbC_31020): lysine/arginine/ornithine ABC transporter, permease protein [K10016]
hisP (EbC_31000): lysine/arginine/ornithine ABC transporter, ATP-binding protein [K10017; EC 7.4.2.1]
hisJ (EbC_31030): lysine/arginine/ornithine ABC transporter, substrate-binding protein [K10014]
glnH (EbC_14310): Glutamine high-affinity transporter [K10036]
EbC_14300: uncharacterized protein [K10037]
glnQ (EbC_14290): Glutamine transport ATP-binding protein [K10038; EC 7.4.2.1]
artI (EbC_14750): Arginine-binding periplasmic protein 1 [K09997]
artM (EbC_14730): Arginine 3rd transport system permease protein [K09998]
artQ (EbC_14740): Arginine transport system permease protein [K09999]
artP (EbC_14760): Arginine transport ATP-binding protein [K10000; EC 7.4.2.1]
gltI (EbC_12590): Glutamate/aspartate periplasmic-binding protein [K10001]
gltK (EbC_12570): Glutamate/aspartate transport system permease [K10002]
gltJ (EbC_12580): Glutamate/aspartate transport system permease [K10003]
gltL (EbC_12560): Glutamate-aspartate ABC transporter ATP-binding component [K10004; EC 7.4.2.1]
EbC_14210: Extracellular solute-binding protein, family 3 [K10018]
EbC_34880: octopine ABC transporter, extracellular solute-binding protein [K10018]
EbC_14230: Polar amino acid ABC transporter, inner membrane subunit [K10019]
EbC_34900: octopine ABC transporter, permease protein [K10019]
EbC_14220: Polar amino acid ABC transporter, inner membrane subunit [K10020]
occQ (EbC_34890): octopine ABC transporter, permease protein [K10020]
EbC_14240: ABC transporter related protein [K10021; EC 7.4.2.1]
EbC_34910: octopine ABC transporter, ATP-binding protein [K10021; EC 7.4.2.1]
aapJ (EbC_40870): L-amino acid ABC transporter, solute-binding protein [K09969]
EbC_40880: L-amino acid ABC transporter, permease protein [K09970]
EbC_40890: L-amino acid ABC transporter, permease protein [K09971]
aapP (EbC_40900): L-amino acid ABC transporter, ATP-binding protein [K09972; EC 7.4.2.1]
EbC_26320: L-cystine ABC transporter, extracellular solute-binding protein [K02424]
EbC_26310: L-cystine ABC transporter, permease protein [K10009]
EbC_26300: L-cystine ABC transporter, ATPase component [K10010; EC 7.4.2.1]
EbC_37310: Amino acid ABC transporter, permease protein [K16957]
EbC_37320: Amino acid ABC transporter, permease protein [K16958]
EbC_37330: amino acid ABC transporter, permease protein [K16959]
EbC_37300: amino acid ABC transporter, ATP-binding protein [K16960; EC 7.4.2.1]
livJ (EbC_28710): High-affinity branched-chain amino acid ABC transporter, periplasmic component [K01999]
livK (EbC_42450): high-affinity branched-chain amino acid ABC transporter, periplasmic protein, C-terminal fragment [K01999]
livH (EbC_28700): High-affinity branched-chain amino acid ABC transporter, permease protein [K01997]
livM (EbC_42440): high-affinity branched-chain amino acid ABC transporter, permease protein [K01997]
EbC_28690: High-affinity branched-chain amino acid ABC transporter, permease protein [K01998]
livM (EbC_42430): high-affinity branched-chain amino acid ABC transporter, permease protein [K01998]
livG (EbC_28680): High-affinity branched-chain amino acid ABC transporter, ATPase component [K01995]
livG (EbC_42420): high-affinity branched-chain amino acid ABC transporter, ATP-binding protein [K01995]
livF (EbC_28670): High-affinity branched-chain amino acid ABC transporter, ATPase component [K01996]
livF (EbC_42410): high-affinity branched-chain amino acid ABC transporter, ATP-binding protein [K01996]
metQ (EbC_08360): D-methionine-binding lipoprotein MetQ [K02073]
EbC_28070: NLPA lipoprotein [K02073]
EbC_28120: NLPA lipoprotein [K02073]
EbC_20660: lipobinding protein [K02073]
EbC_20750: NLPA lipoprotein [K02073]
metI (EbC_08370): D-methionine ABC transporter, permease protein [K02072]
EbC_28050: D-and L-methionine ABC transporter, permease component [K02072]
EbC_28100: D-and L-methionine ABC transporter, permease component [K02072]
EbC_20650: ABC transporter-like, ATP binding protein [K02072]
EbC_20740: Binding-protein-dependent transport systems inner membrane component [K02072]
metN (EbC_08380): D-methionine transport ATP-binding protein [K02071]
EbC_28110: D-and L-methionine ABC transporter, ATP-binding protein [K02071]
metN (EbC_20640): Methionine import ATP-binding protein MetN [K02071]
EbC_28060: D-and L-methionine ABC transporter, ATPase component [K02071]
metN (EbC_20730): Methionine import ATP-binding protein MetN [K02071]
EbC_06370: ABC transporter subunit, substrate-binding (UrtA-like) [K11959]
EbC_06360: ABC transporter, permease protein (UrtB-like) [K11960]
EbC_06350: ABC transporter, permease protein (UrtC-related) [K11961]
EbC_06340: ABC transporter subunit, ATP-binding subunit [K11962]
EbC_06330: ABC transporter subunit, ATP-binding subunit [K11963]
EbC_13420: Putative amino acid transporter [K11963]
EbC_23990: Periplasmic oligopeptide-binding protein [K15580]
oppA (EbC_23980): oligopeptide ABC transporter, periplasmic oligopeptide-binding protein [K15580]
EbC_22910: periplasmic murein peptide-binding protein [K15580]
oppB (EbC_23970): oligopeptide ABC transporter, permease component [K15581]
oppC (EbC_23960): oligopeptide ABC transporter, permease component [K15582]
oppD (EbC_23950): oligopeptide ABC transporter, ATP-binding protein [K15583]
oppF (EbC_23940): oligopeptide ABC transporter, ATP-binding protein [K10823]
dppA (EbC_44100): dipeptide ABC transporter, periplasmic dipeptide-binding protein [K12368]
EbC_20250: Periplasmic dipeptide transport protein [K12368]
dppB (EbC_44080): Dipeptide ABC transporter, permease protein [K12369]
dppC (EbC_44070): Dipeptide ABC transporter, permease protein [K12370]
dppD (EbC_44060): Dipeptide ABC transporter, ATP-binding protein [K12371]
dppF (EbC_44050): Dipeptide ABC transporter, ATP-binding protein [K12372]
sapA (EbC_23090): Peptide transport periplasmic protein [K19226]
sapB (EbC_23100): Peptide transport system permease protein [K19227]
EbC_23410: Oligopeptide/dipeptide ABC transporter, permease protein [K19228]
EbC_23420: Oligopeptide/dipeptide ABC transporter, ATPase subunit [K19229]
EbC_23430: Oligopeptide/dipeptide ABC transporter, ATPase subunit [K19230]
yliB (EbC_14470): Putative ABC transporter periplasmic binding protein YliB [K13889]
EbC_43580: oligopeptide/dipeptide ABC transporter, periplasmic binding protein [K13889]
gsiC (EbC_14480): Glutathione transport system permease protein GsiC [K13890]
EbC_43570: oligopeptide/dipeptide ABC transporter, permease protein [K13890]
EbC_14490: Putative transport system permease protein [K13891]
EbC_43560: oligopeptide/dipeptide ABC transporter, permease protein [K13891]
EbC_14460: Putative ABC transporter ATP-binding protein [K13892]
EbC_43590: oligopeptide/dipeptide ABC transporter, ATPase subunit [K13892]
EbC_30110: ABC transporter, periplasmic binding protein [K13893]
EbC_30120: ABC transporter, integral membrane subunit [K13894]
EbC_30130: ABC transporter, permease protein [K13895]
EbC_30140: ABC-transporter, ATP-binding protein [K13896]
EbC_40190: iron-enterobactin transporter subunit [K23185]
fhuD (EbC_03360): Ferrichrome-binding periplasmic protein [K23227]
fhuD (EbC_07950): Ferrichrome-binding periplasmic protein [K23227]
EbC_pEb17201330: Fe3+-siderophore ABC transporter, periplasmic solute-binding protein [K23227]
fhuB (EbC_03370): Ferrichrome transport system permease protein FhuB [K23228]
fhuB (EbC_07960): Ferrichrome transport protein FhuB [K23228]
fhuB (EbC_pEb17201320): Fe3+-siderophore ABC transporter, permease protein [K23228]
fhuC (EbC_07940): Ferrichrome transport ATP-binding protein [K10829; EC 7.2.2.16]
btuF (EbC_08010): Cobalamin ABC transporter, periplasmic cobalamin-binding protein [K06858]
btuC (EbC_18880): Vitamin B12 import system permease protein BtuC [K06073]
btuD (EbC_18900): Vitamin B12 import ATP-binding protein BtuD [K06074; EC 7.6.2.8]
znuA (EbC_25050): Zinc uptake ABC transporter, solute binding protein [K09815]
znuB (EbC_25070): Zinc uptake ABC transporter, permease protein [K09816]
znuC (EbC_25060): Zinc uptake ABC transporter, ATPase component [K09817; EC 7.2.2.20]
EbC_29240: O-antigen ABC transporter, permease protein [K09690]
EbC_29230: O-antigen ABC transporter, ATPase subunit [K09691; EC 7.5.2.14]
EbC_16740: ABC-type transport system, involved in lipoprotein release, permease component [K09808]
lolE (EbC_16760): Lipoprotein releasing system transmembrane protein [K09808]
lolD (EbC_16750): Lipoprotein-releasing system ATP-binding protein [K09810; EC 7.6.2.-]
ccmD (EbC_31480): Cytochrome c biogenesis protein, heme exporter [K02196]
ccmC (EbC_31490): Cytochrome c biogenesis protein, heme exporter [K02195]
ccmB (EbC_31500): Cytochrome c biogenesis protein, heme exporter [K02194]
ccmA (EbC_31510): Cytochrome c biogenesis protein, ATP-binding heme exporter [K02193; EC 7.6.2.5]
EbC_39660: putative permease [K07091]
EbC_37060: Putative permease [K07091]
EbC_37050: Predicted permease [K11720]
EbC_39650: putative permease [K11720]
EbC_40370: ABC transporter, ATP-binding protein [K06861; EC 7.5.2.5]
ftsX (EbC_42500): Cell division protein [K09811]
ftsE (EbC_42510): Cell division ATP-binding protein [K09812]
msbA (EbC_15060): Lipid A export ATP-binding/permease protein MsbA [K11085; EC 7.5.2.6]
mdlA (EbC_10200): Multidrug resistance-like ATP-binding protein [K18889]
mdlB (EbC_10210): ABC transporter ATP-binding membrane protein [K18890]
EbC_17850: Toxin secretion ABC transporter, transmembrane region [K13409]
EbC_43270: putative ABC transporter, ATP-binding protein/permease protein [K18893]
EbC_30320: Putative type I secretion protein, ATP-binding protein [K12541]
EbC_18110: Type I secretion system ATPase [K12541]
cydC (EbC_14870): ABC transporter, CydDC cysteine exporter (CydDC-E) family, permease/ATP-binding protein CydC [K16012]
cydD (EbC_14880): ABC transporter, CydDC cysteine exporter (CydDC-E) family, permease/ATP-binding protein CydD [K16013]
yojI (EbC_30260): ABC transporter, ATP-binding protein [K06159]

The pathway described above: ABC transporters - Erwinia billingiae
KEGG pathway ebi02010
Class: Environmental Information Processing > Membrane transport
